Malonyl-CoA biosynthesis in Staphylococcus aureus subsp. aureus NCTC 8325

Class: Lipid metabolism. Proteins placed by automatic annotation (unreviewed entries).

Sub-pathway: malonyl-CoA from acetyl-CoA
Step 1 of 1: biotin carboxylase (EC 6.3.4.14). Genes: SAOUHSC_01623 (Q2FY43)
  N(6)-biotinyl-L-lysyl-[protein] + hydrogencarbonate + ATP = N(6)-carboxybiotinyl-L-lysyl-[protein] + ADP + phosphate + H(+) [RHEA:13501]
